Gut microbiome atlas model msp_1145: Pyrimidine metabolism
Organism: unclassified Lachnospiraceae (metagenomic species pangenome msp_1145)
46 reactions.
The model file names no subsystems; reactions are grouped by the subsystem or pathway that their identifiers have in BiGG, VMH, KEGG or MetaCyc, so a group may be only a fragment of its pathway.

reaction | equation | compartment | EC | gene rule | PMID
rxn00107 | ATP + 2'-Deoxy-5-hydroxymethylcytidine-5'-diphosphate <-> ADP + 2'-Deoxy-5-hydroxymethylcytidine-5'-triphosphate | cytosol | 2.7.4.6 | - | -
rxn00117: ATP:nucleoside-diphosphate phosphatransferase | ATP + UDP <-> ADP + UTP | cytosol | 2.7.4.6 | - | -
rxn00368: UTP:cytidine 5'-phosphotransferase | UTP + Cytidine -> UDP + CMP | cytosol | 2.7.1.48 | - | -
rxn00410: UTP:ammonia ligase(ADP-forming) | ATP + NH3 + UTP <-> ADP + Phosphate + CTP + 2 H+ | cytosol | 6.3.4.2 | - | -
rxn00409: ATP:nucleoside-diphosphate phosphatransferase | ATP + CDP <-> ADP + CTP | cytosol | 2.7.4.6 | - | -
rxn00412: UTP:ammonia ligase(ADP-forming) | H2O + ATP + L-Glutamine + UTP -> ADP + Phosphate + L-Glutamate + CTP + 2 H+ | cytosol | 6.3.4.2 | - | -
rxn00712: UTP:uridine 5'-phosphotransferase | UTP + Uridine -> UDP + UMP | cytosol | 2.7.1.48 | - | -
rxn00119: ATP:nucleoside-phosphate phosphotransferase | ATP + UMP <-> ADP + UDP | cytosol | 2.7.4.4, 2.7.4.14, 2.7.4.22, 2.7.4.- | - | -
rxn00708: Uridine 5'-monophosphate phosphohydrolase | H2O + UMP -> Phosphate + H+ + Uridine | cytosol | 3.1.3.5, 3.1.3.5 | - | -
rxn00709: ATP:uridine 5'-phosphotransferase | ATP + Uridine -> ADP + UMP | cytosol | 2.7.1.48 | - | -
rxn00710: Orotidine-5'-phosphate carboxy-lyase | H+ + Orotidylic acid <-> CO2 + UMP | cytosol | 4.1.1.23 | - | -
rxn00713: GTP:uridine 5'-phosphotransferase | GTP + Uridine -> GDP + UMP | cytosol | 2.7.1.48 | - | -
rxn00715: ITP:uridine 5'-phosphotransferase | ITP + Uridine -> IDP + UMP | cytosol | 2.7.1.48 | - | -
rxn01366: Uridine:orthophosphate ribosyltransferase | Phosphate + H+ + Uridine <-> Uracil + Ribose 1-phosphate | cytosol | 2.4.2.2, 2.4.2.3 | - | -
rxn00711: UMP:pyrophosphate phosphoribosyltransferase | Uracil + PRPP -> PPi + UMP | cytosol | 2.4.2.9 | - | -
rxn01799: deoxyuridine:orthophosphate 2-deoxy-D-ribosyltransferase | Phosphate + H+ + Deoxyuridine <-> Uracil + deoxyribose-1-phosphate | cytosol | 2.4.2.1, 2.4.2.4, 2.4.2.23, 2.4.2.2 | - | -
rxn01370: dGTP:uridine 5'-phosphotransferase | dGTP + Uridine -> UMP + dGDP | cytosol | 2.7.1.48 | - | -
rxn01679: dUTP:uridine 5'-phosphotransferase | Uridine + dUTP -> UMP + dUDP | cytosol | 2.7.1.48 | - | -
rxn01678: ATP:nucleoside-diphosphate phosphatransferase | ATP + dUDP <-> ADP + dUTP | cytosol | 2.7.4.6 | - | -
rxn01519: dUTP nucleotidohydrolase | H2O + dUTP -> PPi + dUMP | cytosol | 3.6.1.19, 3.6.1.23 | - | -
rxn01521: 5'-nucleotidase (dUMP) | H2O + dUMP -> Phosphate + H+ + Deoxyuridine | cytosol | 3.1.3.5, 3.1.3.5 | - | -
rxn01518: ATP:deoxyuridine 5'-phosphotransferase | ATP + Deoxyuridine -> ADP + dUMP | cytosol | 2.7.1.21 | - | -
rxn01706: dUTP:cytidine 5'-phosphotransferase | dUTP + Cytidine -> CMP + dUDP | cytosol | 2.7.1.48 | - | -
rxn05236: Ribonucleotide reductase: UTP | UTP + trdrd -> H2O + dUTP + trdox | cytosol | 1.17.4.2 | - | -
rxn00362: Cytidine-5'-monophosphate phosphoribo(deoxyribo)hydrolase | H2O + CMP <-> ribose-5-phosphate + Cytosine | cytosol | 3.2.2.10 | - | -
rxn00363: Cytidine-5'-monophosphate phosphohydrolase | H2O + CMP -> Phosphate + H+ + Cytidine | cytosol | 3.1.3.5, 3.1.3.5 | - | -
rxn00365: ATP:cytidine 5'-phosphotransferase | ATP + Cytidine -> ADP + CMP | cytosol | 2.7.1.48 | - | -
rxn00369: GTP:cytidine 5'-phosphotransferase | GTP + Cytidine -> GDP + CMP | cytosol | 2.7.1.48 | - | -
rxn00707: ITP:cytidine 5'-phosphotransferase | ITP + Cytidine -> CMP + IDP | cytosol | 2.7.1.48 | - | -
rxn01368: Cytidine aminohydrolase | H2O + H+ + Cytidine -> NH3 + Uridine | cytosol | 3.5.4.5 | - | -
rxn01510: dGTP:cytidine 5'-phosphotransferase | dGTP + Cytidine -> CMP + dGDP | cytosol | 2.7.1.48 | - | -
rxn00364: ATP:CMP phosphotransferase | ATP + CMP <-> ADP + CDP | cytosol | 2.7.4.14 | - | -
rxn00414: Carbon-dioxide:L-glutamine amido-ligase (ADP-forming, | H2O + 2 ATP + L-Glutamine + H2CO3 -> 2 ADP + Phosphate + L-Glutamate + H+ + Carbamoylphosphate | cytosol | 6.3.5.5 | - | -
rxn01018: Carbamoyl-phosphate:L-aspartate carbamoyltransferase | L-Aspartate + Carbamoylphosphate -> Phosphate + 2 H+ + N-Carbamoyl-L-aspartate | cytosol | 2.1.3.2 | - | -
rxn01465: (S)-Dihydroorotate amidohydrolase | H2O + S-Dihydroorotate <-> H+ + N-Carbamoyl-L-aspartate | cytosol | 3.5.2.3 | - | -
rxn00714: P1,P4-Bis(5'-nucleosyl)-tetraphosphate nucleotidohydrolase | H2O + UppppU -> UTP + UMP | cytosol | 3.6.1.17 | - | -
rxn01361: (S)-Dihydroorotate:(acceptor) oxidoreductase | NADH + H+ + Orotate -> NAD + S-Dihydroorotate | cytosol | 1.3.1.14, 1.3.99.11, 1.3.3.2 | - | -
rxn01362: Orotidine-5'-phosphate:pyrophosphate phosphoribosyltransferase | PRPP + Orotate -> PPi + Orotidylic acid | cytosol | 2.4.2.10 | - | -
rxn01513: ATP:dTMP phosphotransferase | ATP + dTMP <-> ADP + dTDP | cytosol | 2.7.4.12, 2.7.4.9 | - | -
rxn01800: Deoxycytidine aminohydrolase | H2O + H+ + Deoxycytidine -> NH3 + Deoxyuridine | cytosol | 3.5.4.14, 3.5.4.5 | - | -
rxn02522: 2',3'-Cyclic UMP 3'-nucleotidohydrolase | H2O + 2',3'-Cyclic UMP -> 3'-UMP | cytosol | 3.1.4.16 | - | -
rxn01367: Uridine 3'-monophosphate phosphohydrolase | H2O + 3'-UMP -> Phosphate + H+ + Uridine | cytosol | 3.1.3.6 | - | -
rxn02762: 2',3'-Cyclic CMP 3'-nucleotidohydrolase | H2O + 2',3'-Cyclic CMP -> 3'-CMP | cytosol | 3.1.4.16 | - | -
rxn01704: Cytidine 3'-phosphate phosphohydrolase | H2O + 3'-CMP -> Phosphate + H+ + Cytidine | cytosol | 3.1.3.6 | - | -
rxn05289: TRDR | NADP + trdrd -> NADPH + H+ + trdox | cytosol | 1.6.4.5, 1.8.1.9 | - | -
rxn06075: 2'-Deoxyuridine 5'-diphosphate:oxidized-thioredoxin | UDP + trdrd -> H2O + dUDP + trdox | cytosol | 1.17.4.1 | - | -